# Coenzyme metabolism > tetrapyrrol biosynthesis > siroheme biosynthesis

Organism: Spirodela polyrhiza
Source: MapMan bin assignment (PLAZA 5.0)

Coenzyme metabolism > tetrapyrrol biosynthesis > siroheme biosynthesis > uroporphyrinogen III methyltransferase (1):
- Spipo21G0042500

Coenzyme metabolism > tetrapyrrol biosynthesis > siroheme biosynthesis > sirohydrochlorin ferrochelatase (1):
- Spipo20G0018200

Identifier: 7.12.3
Parent bin: Coenzyme metabolism > tetrapyrrol biosynthesis
Child terms with annotated genes: Coenzyme metabolism > tetrapyrrol biosynthesis > siroheme biosynthesis > uroporphyrinogen III methyltransferase (1); Coenzyme metabolism > tetrapyrrol biosynthesis > siroheme biosynthesis > sirohydrochlorin ferrochelatase (1)
